KDO2-lipid A biosynthesis I

Organism: Sorghum bicolor
Source: SorghumCyc 1.0.1 (computationally predicted pathway/genome database)

Reaction steps:
1. KDO2-lipid IVA + lauroyl-ACP => KDO2-(lauroyl)-lipid IVA + acyl carrier protein (EC 2.3.1.-; LAUROYLACYLTRAN-RXN)
   no enzyme is linked to this step in the database
2. KDO2-(lauroyl)-lipid IVA + myristoyl-ACP => KDO2-lipid A + acyl carrier protein (EC 2.3.1.-; MYRISTOYLACYLTRAN-RXN)
   enzyme: myristoyltransferase, encoded by Sb03g032540.1 (SB03G032540.1)

Genes (1): Sb03g032540.1

Identifier: KDO-LIPASYN-PWY
Pathway class: Fatty Acids and Lipids
Linked pathways: KDO2-lipid A -> lipid A-core biosynthesis (E. coli K-12); KDO2-lipid IVA -> Kdo transfer to lipid IVA (E. coli)
Expected taxonomic range: Proteobacteria
Evidence: computational
